divinyl ether biosynthesis II

Organism: Zea mays NC350
Source: MaizeGDB_E2P2_NC350 E2P2 pathway table (computationally predicted pathway/genome database)

Reactions in order:
1. linoleate + dioxygen => (13S)-HPODE (EC 1.13.11.12; LIPOXYGENASE-RXN)
   enzyme: linoleate 13S-lipoxygenase, encoded by Zm00036ab006470, Zm00036ab036020, Zm00036ab084190, Zm00036ab211670, Zm00036ab242260, Zm00036ab436100
2. (13S)-HPODE => etheroleate + H2O (EC 4.2.1.M18; RXN-8504)
   no enzyme is linked to this step in the database

Genes (6): Zm00036ab006470, Zm00036ab036020, Zm00036ab084190, Zm00036ab211670, Zm00036ab242260, Zm00036ab436100

Identifier: PWY-5409
Pathway class: Fatty Acid Derivative Biosynthesis
Expected taxonomic range: Viridiplantae
Evidence in the reference record: computational

Summary (from the reference record of this pathway):
Divinyl ethers colneleic acid and colnelenic acid are known plant defense compounds, reported from a few solanaceae species including tomato, potato and tobacco. They are produced by the concerted activities of 9-lipoxygenase (9-LOX) and 9-divinyl ether synthase (9-DES) from linoleic acid and linolenic acid (divinyl ether biosynthesis I). In addition to these two well known divinyl ethers, divinyl ethers that are produced by 13-LOX and 13-DES have been reported from garlic.
